Organism: Chara braunii
Source: MapMan bin assignment (PLAZA 5.0)

Genes assigned to this bin (1):
- CBR_g19882

MapMan bin: Cell cycle organisation > mitosis and meiosis > meiotic recombination > meiotic double strand break initiation > accessory protein (PRD2/MEI4)
Identifier: 13.3.5.2.3
Parent bin: Cell cycle organisation > mitosis and meiosis > meiotic recombination > meiotic double strand break initiation
